# Glycolysis / Gluconeogenesis - Marilutibacter maris
KEGG pathway lmb00010
Organism: Marilutibacter maris (Prokaryotes > Bacteria > other Gammaproteobacteria > Marilutibacter)
The steps and any description are KEGG's general ones. This genome's genes are matched to them by orthology.
Class: Metabolism > Carbohydrate metabolism

Glycolysis is the process of converting glucose into pyruvate and generating small amounts of ATP (energy) and NADH (reducing power). It is a central pathway that produces important precursor metabolites: six-carbon compounds of glucose-6P and fructose-6P and three-carbon compounds of glycerone-P, glyceraldehyde-3P, glycerate-3P, phosphoenolpyruvate, and pyruvate. Acetyl-CoA, another important precursor metabolite, is produced by oxidative decarboxylation of pyruvate. When the enzyme genes of this pathway are examined in completely sequenced genomes, the reaction steps of three-carbon compounds from glycerone-P to pyruvate form a conserved core module, which is found in almost all organisms and which sometimes contains operon structures in bacterial genomes. Gluconeogenesis is a synthesis pathway of glucose from noncarbohydrate precursors. It is essentially a reversal of glycolysis with minor variations of alternative paths.

## Glycolysis (Embden-Meyerhof pathway), glucose => pyruvate (module M00001, complete in this genome)
(1) alpha-D-Glucose => alpha-D-Glucose 6-phosphate. ATP + alpha-D-Glucose <=> ADP + alpha-D-Glucose 6-phosphate (R01786, EC 2.7.1.2). Catalysed by glucokinase: C9I47_3143, C9I47_1443, C9I47_1515, C9I47_0137.
(2) alpha-D-Glucose 6-phosphate <=> D-Fructose 6-phosphate (R13199, EC 5.3.1.9). Catalysed by glucose-6-phosphate isomerase: C9I47_2006.
(3) D-Fructose 6-phosphate => D-Fructose 1,6-bisphosphate. ATP + D-Fructose 6-phosphate <=> ADP + D-Fructose 1,6-bisphosphate (R00756, EC 2.7.1.11). Catalysed by ATP-dependent phosphofructokinase / diphosphate-dependent phosphofructokinase: C9I47_2761.
(4) D-Fructose 1,6-bisphosphate <=> Glycerone phosphate + D-Glyceraldehyde 3-phosphate (R01068, EC 4.1.2.13). Catalysed by fructose-bisphosphate aldolase, class I: C9I47_2652.
(5) Glycerone phosphate <=> D-Glyceraldehyde 3-phosphate. D-Glyceraldehyde 3-phosphate <=> Glycerone phosphate (R01015, EC 5.3.1.1). Catalysed by triosephosphate isomerase (TIM): C9I47_1345.
(6) D-Glyceraldehyde 3-phosphate <=> 3-Phospho-D-glyceroyl phosphate. D-Glyceraldehyde 3-phosphate + Orthophosphate + NAD+ <=> 3-Phospho-D-glyceroyl phosphate + NADH + H+ (R01061, EC 1.2.1.12). Catalysed by glyceraldehyde 3-phosphate dehydrogenase (phosphorylating): C9I47_2663.
(7) 3-Phospho-D-glyceroyl phosphate <=> 3-Phospho-D-glycerate. ATP + 3-Phospho-D-glycerate <=> ADP + 3-Phospho-D-glyceroyl phosphate (R01512, EC 2.7.2.3). Catalysed by phosphoglycerate kinase: C9I47_2657.
(8) 3-Phospho-D-glycerate <=> 2-Phospho-D-glycerate. 2-Phospho-D-glycerate <=> 3-Phospho-D-glycerate (R01518, EC 5.4.2.12). Catalysed by 2,3-bisphosphoglycerate-independent phosphoglycerate mutase: C9I47_3056.
(9) 2-Phospho-D-glycerate <=> Phosphoenolpyruvate. 2-Phospho-D-glycerate <=> Phosphoenolpyruvate + H2O (R00658, EC 4.2.1.11). Catalysed by enolase 1/2/3: C9I47_2159.
(10) Phosphoenolpyruvate => Pyruvate. ATP + Pyruvate <=> ADP + Phosphoenolpyruvate (R00200, EC 2.7.1.40). Catalysed by pyruvate kinase: C9I47_2653.

## Gluconeogenesis, oxaloacetate => fructose-6P (module M00003, complete in this genome)
(1) Oxaloacetate => Phosphoenolpyruvate. GTP + Oxaloacetate <=> GDP + Phosphoenolpyruvate + CO2 (R00431, EC 4.1.1.32). Catalysed by phosphoenolpyruvate carboxykinase (GTP): C9I47_2583. Alternatively: ITP + Oxaloacetate <=> IDP + Phosphoenolpyruvate + CO2 (R00726, EC 4.1.1.32). Catalysed by phosphoenolpyruvate carboxykinase (GTP): C9I47_2583.
(2) Phosphoenolpyruvate <=> 2-Phospho-D-glycerate. Reaction R00658 (C9I47_2159), as in step 9 of module M00001.
(3) 2-Phospho-D-glycerate <=> 3-Phospho-D-glycerate. Reaction R01518 (C9I47_3056), as in step 8 of module M00001.
(4) 3-Phospho-D-glycerate <=> 3-Phospho-D-glyceroyl phosphate. Reaction R01512 (C9I47_2657), as in step 7 of module M00001.
(5) 3-Phospho-D-glyceroyl phosphate <=> D-Glyceraldehyde 3-phosphate. Reaction R01061 (C9I47_2663), as in step 6 of module M00001.
(6) D-Glyceraldehyde 3-phosphate <=> Glycerone phosphate. Reaction R01015 (C9I47_1345), as in step 5 of module M00001.
(7) Glycerone phosphate + D-Glyceraldehyde 3-phosphate <=> D-Fructose 1,6-bisphosphate. Reaction R01068 (C9I47_2652), as in step 4 of module M00001.
(8) D-Fructose 1,6-bisphosphate => D-Fructose 6-phosphate. D-Fructose 1,6-bisphosphate + H2O <=> D-Fructose 6-phosphate + Orthophosphate (R00762, EC 3.1.3.11). Catalysed by fructose-1,6-bisphosphatase I: C9I47_0025.

## Pyruvate oxidation, pyruvate => acetyl-CoA (module M00307, complete in this genome)
(1) Pyruvate + Thiamin diphosphate => 2-(alpha-Hydroxyethyl)thiamine diphosphate. Pyruvate + Thiamin diphosphate <=> 2-(alpha-Hydroxyethyl)thiamine diphosphate + CO2 (R00014, EC 1.2.4.1). Catalysed by pyruvate dehydrogenase E1 component: C9I47_2962.
(2) 2-(alpha-Hydroxyethyl)thiamine diphosphate + Enzyme N6-(lipoyl)lysine <=> [Dihydrolipoyllysine-residue acetyltransferase] S-acetyldihydrolipoyllysine + Thiamin diphosphate (R03270, EC 1.2.4.1). Catalysed by pyruvate dehydrogenase E1 component: C9I47_2962.
(3) [Dihydrolipoyllysine-residue acetyltransferase] S-acetyldihydrolipoyllysine <=> Acetyl-CoA + Enzyme N6-(dihydrolipoyl)lysine. Acetyl-CoA + Enzyme N6-(dihydrolipoyl)lysine <=> CoA + [Dihydrolipoyllysine-residue acetyltransferase] S-acetyldihydrolipoyllysine (R02569, EC 2.3.1.12). Catalysed by pyruvate dehydrogenase E2 component (dihydrolipoyllysine-residue acetyltransferase): C9I47_2890.
* Alternative to steps 1-3: Pyruvate => Acetyl-CoA. Pyruvate + CoA + NAD+ <=> Acetyl-CoA + CO2 + NADH + H+ (R00209, EC 1.2.1.104). Catalysed by pyruvate dehydrogenase E1 component: C9I47_2962; dihydrolipoyl dehydrogenase: C9I47_1462, C9I47_2887; pyruvate dehydrogenase E2 component (dihydrolipoyllysine-residue acetyltransferase): C9I47_2890.
(4) Enzyme N6-(dihydrolipoyl)lysine <=> Enzyme N6-(lipoyl)lysine. Enzyme N6-(dihydrolipoyl)lysine + NAD+ <=> Enzyme N6-(lipoyl)lysine + NADH + H+ (R07618, EC 1.8.1.4). Catalysed by dihydrolipoyl dehydrogenase: C9I47_1462, C9I47_2887.

## Further reactions
* beta-D-Glucose => beta-D-Glucose 6-phosphate. ATP + beta-D-Glucose <=> ADP + beta-D-Glucose 6-phosphate (R01600, EC 2.7.1.2). Catalysed by glucokinase: C9I47_3143, C9I47_1443, C9I47_1515, C9I47_0137.
* alpha-D-Glucose 6-phosphate <=> beta-D-Glucose 6-phosphate (R02739, EC 5.1.3.15, 5.3.1.9). Catalysed by glucose-6-phosphate 1-epimerase: C9I47_0700; glucose-6-phosphate isomerase: C9I47_2006.
* alpha-D-Glucose 6-phosphate <=> beta-D-Fructose 6-phosphate (R02740, EC 5.3.1.9). Catalysed by glucose-6-phosphate isomerase: C9I47_2006.
* D-Fructose 6-phosphate <=> D-Fructose 1,6-bisphosphate. Diphosphate + D-Fructose 6-phosphate <=> Orthophosphate + D-Fructose 1,6-bisphosphate (R00764, EC 2.7.1.90). Catalysed by ATP-dependent phosphofructokinase / diphosphate-dependent phosphofructokinase: C9I47_2761.
* Pyruvate <=> Phosphoenolpyruvate. ATP + Pyruvate + H2O <=> AMP + Phosphoenolpyruvate + Orthophosphate (R00199, EC 2.7.9.2). Catalysed by pyruvate, water dikinase: C9I47_1601.
* Acetate => Acetyl-CoA. ATP + Acetate + CoA <=> AMP + Diphosphate + Acetyl-CoA (R00235, EC 6.2.1.1). Catalysed by acetyl-CoA synthetase: C9I47_0209.
* Ethanol <=> Acetaldehyde. Ethanol + NADP+ <=> Acetaldehyde + NADPH + H+ (R00746, EC 1.1.1.2). Catalysed by alcohol dehydrogenase (NADP+): C9I47_2894.
* Ethanol <=> Acetaldehyde. Ethanol + NAD+ <=> Acetaldehyde + NADH + H+ (R00754, EC 1.1.1.1). Catalysed by S-(hydroxymethyl)glutathione dehydrogenase / alcohol dehydrogenase: C9I47_3000.
* D-Glucose 1-phosphate <=> alpha-D-Glucose 6-phosphate (R00959, EC 5.4.2.2). Catalysed by phosphomannomutase / phosphoglucomutase: C9I47_3076.

## Modules complete in this genome
* Glycolysis, core module involving three-carbon compounds (M00002)
* Gluconeogenesis, oxaloacetate => fructose-6P (M00003)
* Glycolysis (Embden-Meyerhof pathway), glucose => pyruvate (M00001)
* Pyruvate oxidation, pyruvate => acetyl-CoA (M00307)
